Pentose and glucuronate interconversions - Desulfatibacillum aliphaticivorans
KEGG pathway dal00040
Organism: Desulfatibacillum aliphaticivorans (Prokaryotes > Bacteria > Thermodesulfobacteriota > Desulfatibacillum)
The steps and any description are KEGG's general ones. This genome's genes are matched to them by orthology.
Class: Metabolism > Carbohydrate metabolism

[Reactions]
  UDP-glucose <=> UDP-glucuronate. UDP-glucose + H2O + 2 NAD+ <=> UDP-glucuronate + 2 NADH + 2 H+ (R00286, EC 1.1.1.22). Catalysed by UDPglucose 6-dehydrogenase: Dalk_1701.
  Xylitol <=> D-Xylulose. Xylitol + NAD+ <=> D-Xylulose + NADH + H+ (R01896, EC 1.1.1.14). Catalysed by L-iditol 2-dehydrogenase: Dalk_2577.
  D-Xylulose <=> D-Xylulose 5-phosphate. ATP + D-Xylulose <=> ADP + D-Xylulose 5-phosphate (R01639, EC 2.7.1.17). Catalysed by xylulokinase: Dalk_4526.
  D-Altronate => 2-Dehydro-3-deoxy-D-gluconate. D-Altronate <=> 2-Dehydro-3-deoxy-D-gluconate + H2O (R01540, EC 4.2.1.7). Catalysed by altronate dehydratase small subunit: Dalk_0172; altronate dehydratase large subunit: Dalk_0173.
  D-Ribulose 5-phosphate <=> D-Xylulose 5-phosphate (R01529, EC 5.1.3.1). Catalysed by ribulose-phosphate 3-epimerase: Dalk_0556.
  D-Ribulose 1-phosphate <=> Glycerone phosphate + Glycolaldehyde (R12696, EC 4.1.2.17). Catalysed by L-fuculose-phosphate aldolase: Dalk_2574.
